One subsystem of Gut microbiome atlas model msp_0667, a genome-scale metabolic model of unclassified Prevotellaceae (metagenomic species pangenome msp_0667): 10 reactions.
The model file names no subsystems; reactions are grouped by the subsystem or pathway that their identifiers have in BiGG, VMH, KEGG or MetaCyc, so a group may be only a fragment of its pathway.

1. Palmitoyl-CoA:oxygen 2-oxidoreductase, EC 1.3.3.6, 1.3.99.3, 1.3.99.13, 1.3.99.-
   FADH2 + (2E)-Hexadecenoyl-CoA -> FAD + Palmitoyl-CoA  (cytosol)

2. (S)-3-Hydroxybutanoyl-CoA hydro-lyase, EC 4.2.1.17
   (S)-3-Hydroxybutyryl-CoA <-> H2O + Crotonyl-CoA  (cytosol)

3. Butanoyl-CoA:oxygen 2-oxidoreductase, EC 1.3.3.6, 1.3.99.2, 1.3.99.3, 1.3.99.-
   Crotonyl-CoA + FADH2 -> FAD + Butyryl-CoA  (cytosol)

4. Octanoyl-CoA:oxygen 2-oxidoreductase, EC 1.3.3.6, 1.3.99.3, 1.3.99.13, 1.3.99.-
   FADH2 + (2E)-Octenoyl-CoA -> FAD + Octanoyl-CoA  (cytosol)

5. Lauroyl-CoA:(acceptor) 2,3-oxidoreductase, EC 1.3.3.6, 1.3.99.3, 1.3.99.13, 1.3.99.-
   FADH2 + (2E)-Dodecenoyl-CoA -> FAD + Lauroyl-CoA  (cytosol)

6. Tetradecanoyl-CoA:(acceptor) 2,3-oxidoreductase, EC 1.3.3.6, 1.3.99.3, 1.3.99.13, 1.3.99.-
   FADH2 + (2E)-Tetradecenoyl-CoA -> FAD + Myristoyl-CoA  (cytosol)

7. Hexanoyl-CoA:(acceptor) 2,3-oxidoreductase, EC 1.3.3.6, 1.3.99.2, 1.3.99.3, 1.3.99.13, 1.3.99.-
   FADH2 + (2E)-Hexenoyl-CoA -> FAD + Hexanoyl-CoA  (cytosol)

8. Decanoyl-CoA:(acceptor) 2,3-oxidoreductase, EC 1.3.3.6, 1.3.99.3, 1.3.99.13, 1.3.99.-
   FADH2 + (2E)-Decenoyl-CoA -> FAD + Decanoyl-CoA  (cytosol)

9. primary_alcohol:NAD+ oxidoreductase, EC 1.1.1.1, 1.1.1.71
   NADH + H+ + RCHO -> NAD + 1-Alcohol  (cytosol)

10. Rubredoxin:NAD+ oxidoreductase, EC 1.18.1.1, 1.18.1.4
   NAD + Reduced rubredoxin <-> NADH + H+ + Oxidized rubredoxin  (cytosol)

Subsystem: Fatty Acid Degradation